EMBL GEMs Paenibacillus naphthalenovorans 32O Y: Glycerolipid metabolism
Organism: Paenibacillus naphthalenovorans 32O Y
3 reactions and 7 genes.
The model file names no subsystems; reactions are grouped by the subsystem or pathway that their identifiers have in BiGG, VMH, KEGG or MetaCyc, so a group may be only a fragment of its pathway.

1. Alcohol dehydrogenase  glycerol  NADP (ALCD19y), EC 1.1.1.72
   D-Glyceraldehyde + H+ + NADPH => Glycerol + NADP+  (cytosol)
   Genes: WP_062409347.1 or WP_062409457.1

2. Dihydroxyacetone kinase (DHAK), EC 2.7.1.29
   ATP + Dihydroxyacetone => ADP + Dihydroxyacetone phosphate + H+  (cytosol)
   Genes: WP_054819206.1 or WP_062410998.1

3. D-Glyceraldehyde dehydrogenase (GLYALDDr), EC 1.2.1.3
   D-Glyceraldehyde + H2O + NAD+ => (R)-Glycerate + 2 H+ + NADH  (cytosol)
   Genes: WP_054817331.1 or WP_062409288.1 or WP_062411157.1

Genes: WP_062409347.1, WP_062409457.1, WP_054819206.1, WP_062410998.1, WP_054817331.1, WP_062409288.1, WP_062411157.1